One subsystem of KBase model GCF_000195085.1, a genome-scale metabolic model of Candidatus Pelagibacter sp. IMCC9063: 15 reactions and 15 genes.
The model file names no subsystems; reactions are grouped by the subsystem or pathway that their identifiers have in BiGG, VMH, KEGG or MetaCyc, so a group may be only a fragment of its pathway.

1. Transport of dicarboxylates, extracellular, EC 2.A.56.-.-
   H+ [extracellular space] + Fumarate [extracellular space] ⇌ H+ [cytosol] + Fumarate [cytosol]
   Genes: SAR11G3_RS06150 and SAR11G3_RS02110 and SAR11G3_RS01155

2. Transport of succinate, extracellular, EC 2.A.56.-.-
   Succinate [extracellular space] + H+ [extracellular space] ⇌ Succinate [cytosol] + H+ [cytosol]
   Genes: SAR11G3_RS02110 and SAR11G3_RS06150 and SAR11G3_RS01155

3. Ammonia transport via diffusion
   NH3 [extracellular space] ⇌ NH3 [cytosol]
   Genes: SAR11G3_RS01175 and SAR11G3_RS03980

4. cytochrome oxidase bo3 (ubiquinol-8: 2.5 protons)
   0.5 O2 [cytosol] + 2.5 H+ [cytosol] + Ubiquinol-8 [cytosol] → H2O [cytosol] + 2.5 H+ [extracellular space] + Ubiquinone-8 [cytosol]
   Genes: SAR11G3_RS02195 or (SAR11G3_RS03340 and SAR11G3_RS03345)

5. Mg2+-importing ATPase, EC 3.6.3.2, 7.2.2.m
   H2O [cytosol] + ATP [cytosol] + Mg [extracellular space] → ADP [cytosol] + Phosphate [cytosol] + H+ [cytosol] + Mg [cytosol]

6. Proton sodium antiport
   H+ [cytosol] + Na+ [extracellular space] ⇌ H+ [extracellular space] + Na+ [cytosol]
   Genes: SAR11G3_RS05280

7. Hypoxanthine ion-coupled transport
   H+ [extracellular space] + HYXN [extracellular space] ⇌ H+ [cytosol] + HYXN [cytosol]
   Genes: SAR11G3_RS01340

8. sulfate transport in via proton symport, EC 2.A.53.-.-
   Sulfate [extracellular space] + H+ [extracellular space] ⇌ Sulfate [cytosol] + H+ [cytosol]
   Genes: SAR11G3_RS06190

9. cytochrome-c oxidase (H+/e- = 2), EC 1.9.3.1
   0.5 O2 [cytosol] + 6 H+ [cytosol] + 2 Cytochrome c2+ [cytosol] ⇌ H2O [cytosol] + 4 H+ [extracellular space] + 2 Cytochrome c3+ [cytosol]
   Genes: SAR11G3_RS03185 and SAR11G3_RS03135 and SAR11G3_RS03140

10. Biotin ABC transporter
   H2O [cytosol] + ATP [cytosol] + BIOT [extracellular space] → ADP [cytosol] + Phosphate [cytosol] + H+ [cytosol] + BIOT [cytosol]
   Genes: SAR11G3_RS01435

11. O2 transport via diffusion
   O2 [extracellular space] ⇌ O2 [cytosol]

12. CO2 transporter via diffusion
   CO2 [extracellular space] ⇌ CO2 [cytosol]

13. Copper transport via ABC system
   H2O [cytosol] + ATP [cytosol] + Cu2+ [extracellular space] → ADP [cytosol] + Phosphate [cytosol] + Cu2+ [cytosol] + H+ [cytosol]

14. chlorideion transport out via diffusion
   Cl- [extracellular space] → Cl- [cytosol]

15. cobalt transport in/out via permease (no H+)
   Co2+ [extracellular space] → Co2+ [cytosol]

Subsystem: Transport